CTP biosynthesis via salvage pathway in Paenibacillus kribbensis

Class: Pyrimidine metabolism. Proteins placed by automatic annotation (unreviewed entries).

Sub-pathway: CTP from cytidine
Step 1 of 3: uridine/cytidine kinase (EC 2.7.1.48). Genes: udk (B4V02_23860, A0A222WUR7)
  uridine + ATP = UMP + ADP + H(+) [RHEA:16825]
  cytidine + ATP = CMP + ADP + H(+) [RHEA:24674]
